Organism: Acinetobacter junii SH205
Category: Metabolite Pathway / Metabolic
Propagated by homology from SMP0002072

Summary:
Thiosulfate sulfurtransferase (also known as rhodanese) can facilitate the transfer of a sulfur atom from sulfur donors to nucleophilic sulfur acceptors, and it has been found in many major phyla (prokaryotic and eukaryotic). The role of thiosulfate sulfurtransferase might be the detoxification of cyanide in both bacteria and mammals, or it might also involve in formation of prosthetic groups in iron-sulfur proteins. In this pathway, thiosulfate and hydrogen cyanide have been catalyzed by thiosulfate sulfurtransferase to form thiocyanate and sulfite. Sulfite is used in later sulfur metabolism.

Proteins:
Sulfurtransferase; Sulfate-binding protein; Sulfate transport system permease protein cysT; Sulfate/thiosulfate import ATP-binding protein cysA

Genes in the diagram:
HMPREF0026_02579, HMPREF0026_02565, HMPREF0026_02202, HMPREF0026_01474, cysW, cysT, cysA

Compounds and other labels in the diagram:
Adenosine diphosphate; Adenosine triphosphate; Hydrogen cyanide; Hydrogen Ion; Phosphate; Protein; Sulfate; Sulfite; Thiocyanate; Thiosulfate; Water

Pathway: Thiosulfate Disproportionation III (SMP0479596)